CTP biosynthesis via de novo pathway in Sporolactobacillus nakayamae

Class: Pyrimidine metabolism. Proteins placed by automatic annotation (unreviewed entries).

Sub-pathway: UDP from UMP (UMPK route)
Step 1 of 1: UMP kinase (EC 2.7.4.22). Genes: pyrH (SAMN02982927_00397, A0A1I2NC16)
  UMP + ATP = UDP + ADP [RHEA:24400]

Sub-pathway: CTP from UDP
Step 2 of 2: CTP synthase (glutamine hydrolyzing) (EC 6.3.4.2). Genes: pyrG (SAMN02982927_01059, A0A1I2QBQ0)
  UTP + L-glutamine + ATP + H2O = CTP + L-glutamate + ADP + phosphate + 2 H(+) [RHEA:26426]
  UTP + NH4(+) + ATP = CTP + ADP + phosphate + 2 H(+) [RHEA:16597]
  L-glutamine + H2O = L-glutamate + NH4(+) [RHEA:15889]
